# External stimuli response > salinity > SOS (Salt Overly Sensitive) signalling pathway > sodium:proton antiporter (SOS1)

Organism: Glycine max
Source: MapMan bin assignment (MapMan store resource 533)

Genes assigned to this bin (1):
- SOS1 (Na+/H+ antiporter)

Identifier: 26.6.1.2
Parent bin: External stimuli response > salinity > SOS (Salt Overly Sensitive) signalling pathway
